AGORA2 Lactobacillus casei ERR2221237: Squalene and cholesterol synthesis
Organism: Lactobacillus casei ERR2221237
5 reactions and 5 genes.
Reactions are grouped by the subsystem they have in other AGORA2 strains.

1. Hydroxymethylglutaryl CoA synthase, EC 2.3.3.10
   CoA + H+ + Hydroxymethylglutaryl-CoA <-> Acetoacetyl-CoA + Acetyl-CoA + H2O  (cytoplasm)
   Genes: ERR2221237.contigs.RAST.CDS.1467

2. Mevalonate Kinase (ATP) Cytosol
   ATP + (R)-mevalonate -> (R)-5-phosphonatomevalonate(3-) + ADP + H+  (cytoplasm)
   Genes: ERR2221237.contigs.RAST.CDS.2851

3. Phosphomevalonate Kinase, Cytosol
   (R)-5-phosphonatomevalonate(3-) + ATP -> (R)-5-Diphosphomevalonate + ADP  (cytoplasm)
   Genes: ERR2221237.contigs.RAST.CDS.1990

4. Diphosphomevalonate Decarboxylase, Cytosol
   (R)-5-Diphosphomevalonate + ATP -> ADP + CO2 + Isopentenyl diphosphate + phosphate  (cytoplasm)
   Genes: ERR2221237.contigs.RAST.CDS.2850

5. Isopentenyl-Diphosphate D-Isomerase, EC 5.3.3.2
   Isopentenyl diphosphate <-> Dimethylallyl diphosphate  (cytoplasm)
   Genes: ERR2221237.contigs.RAST.CDS.2849

Genes: ERR2221237.contigs.RAST.CDS.2850, ERR2221237.contigs.RAST.CDS.1467, ERR2221237.contigs.RAST.CDS.2849, ERR2221237.contigs.RAST.CDS.2851, ERR2221237.contigs.RAST.CDS.1990